Organism: Fragaria vesca
Source: MapMan bin assignment (PLAZA 5.0)

Genes assigned to this bin (1):
- FvH4_2g12860

MapMan bin: Nucleotide metabolism > purines > salvage pathway > hypoxanthine/guanine phosphoribosyltransferase
Identifier: 6.1.3.2
Parent bin: Nucleotide metabolism > purines > salvage pathway
